# Protein biosynthesis > ribosome biogenesis > rRNA biosynthesis > ITS2 rRNA removal

Organism: Daucus carota
Source: MapMan bin assignment (PLAZA 5.0)

Protein biosynthesis > ribosome biogenesis > rRNA biosynthesis > ITS2 rRNA removal > pre-rRNA cleavage factor (LAS1) (1):
DCAR_002098

Protein biosynthesis > ribosome biogenesis > rRNA biosynthesis > ITS2 rRNA removal > polynucleotide kinase (GRC3) (1):
- DCAR_026093

Protein biosynthesis > ribosome biogenesis > rRNA biosynthesis > ITS2 rRNA removal > rRNA processing factor (APUM24) (1):
- DCAR_027042

Identifier: 17.1.1.9
Parent bin: Protein biosynthesis > ribosome biogenesis > rRNA biosynthesis
Child terms with annotated genes: Protein biosynthesis > ribosome biogenesis > rRNA biosynthesis > ITS2 rRNA removal > pre-rRNA cleavage factor (LAS1) (1); Protein biosynthesis > ribosome biogenesis > rRNA biosynthesis > ITS2 rRNA removal > polynucleotide kinase (GRC3) (1); Protein biosynthesis > ribosome biogenesis > rRNA biosynthesis > ITS2 rRNA removal > rRNA processing factor (APUM24) (1)
